UMP biosynthesis via de novo pathway in Marinitoga piezophila KA3

Class: Pyrimidine metabolism. Proteins placed by automatic annotation (unreviewed entries).

Sub-pathway: (S)-dihydroorotate from bicarbonate
Step 2 of 3: aspartate carbamoyltransferase (EC 2.1.3.2). Genes: Marpi_0374 (H2J4G6)
  carbamoyl phosphate + L-aspartate = N-carbamoyl-L-aspartate + phosphate + H(+) [RHEA:20013]

Sub-pathway: UMP from orotate
Step 1 of 2: orotate phosphoribosyltransferase (EC 2.4.2.10). Genes: pyrE (Marpi_0369, H2J4G1)
  orotidine 5'-phosphate + diphosphate = orotate + 5-phospho-alpha-D-ribose 1-diphosphate [RHEA:10380]
Step 2 of 2: orotidine-5'-phosphate decarboxylase (EC 4.1.1.23). Genes: Marpi_0370 (H2J4G2)
  orotidine 5'-phosphate + H(+) = UMP + CO2 [RHEA:11596]

Not placed at a step:
Member. Genes: pyrD (Marpi_0371, H2J4G3)
  (S)-dihydroorotate + A = orotate + AH2 [RHEA:18073]
Member: dihydrouracil dehydrogenase (NAD(+)) (EC 1.3.1.1). Genes: Marpi_1117 (H2J838)
  5,6-dihydrouracil + NAD(+) = uracil + NADH + H(+) [RHEA:20189]
  5,6-dihydrothymine + NAD(+) = thymine + NADH + H(+) [RHEA:28791]
